DNA damage response > homologous recombination repair (HR) > Smc5-Smc6 complex > NSE2-SMC5-SMC6 subcomplex > component SMC6
Chlamydomonas reinhardtii, MapMan bin assignment (PLAZA 5.0)

Identifier: 14.3.6.1.2
Parent bin: DNA damage response > homologous recombination repair (HR) > Smc5-Smc6 complex > NSE2-SMC5-SMC6 subcomplex

Genes assigned to this bin (2):
- CHLRE_12g525050v5 (uncharacterized protein)
- CHLRE_12g525100v5 (uncharacterized protein)
